Butanoate metabolism in Thermoanaerobacter siderophilus SR4

Class: Lipid metabolism. Proteins placed by automatic annotation (unreviewed entries).

Other members. Genes: ThesiDRAFT1_1609 (I8QZH0)
